Dimethylallyl diphosphate biosynthesis in Bifidobacterium moukalabense DSM 27321

Class: Isoprenoid biosynthesis. Proteins placed by automatic annotation (unreviewed entries).

Sub-pathway: dimethylallyl diphosphate from (2E)-4-hydroxy-3-methylbutenyl diphosphate
Step 1 of 1: 4-hydroxy-3-methylbut-2-enyl diphosphate reductase (EC 1.17.7.4). Genes: ispH (BMOU_0198, W4NBY7)
  dimethylallyl diphosphate + 2 oxidized [2Fe-2S]-[ferredoxin] + H2O = (2E)-4-hydroxy-3-methylbut-2-enyl diphosphate + 2 reduced [2Fe-2S]-[ferredoxin] + 2 H(+) [RHEA:24825]
  isopentenyl diphosphate + 2 oxidized [2Fe-2S]-[ferredoxin] + H2O = (2E)-4-hydroxy-3-methylbut-2-enyl diphosphate + 2 reduced [2Fe-2S]-[ferredoxin] + 2 H(+) [RHEA:24488]
